Lipoprotein biosynthesis (diacylglyceryl transfer) in Listeria kieliensis

Class: Protein modification. Proteins placed by automatic annotation (unreviewed entries).

Member: phosphatidylglycerol--prolipoprotein diacylglyceryl transferase (EC 2.5.1.145). Genes: lgt (UR08_11795, A0A3D8TKZ6)
  L-cysteinyl-[prolipoprotein] + a 1,2-diacyl-sn-glycero-3-phospho-(1'-sn-glycerol) = an S-1,2-diacyl-sn-glyceryl-L-cysteinyl-[prolipoprotein] + sn-glycerol 1-phosphate + H(+) [RHEA:56712]
